Amino Sugar and Nucleotide Sugar Metabolism I (SMP0438221)

Organism: Lautropia mirabilis ATCC 51599
Category: Metabolite Pathway / Metabolic
Propagated by homology from SMP0000905

Description:
The synthesis of amino sugars and nucleotide sugars starts with the phosphorylation of N-Acetylmuramic acid (MurNac) through its transport from the periplasmic space to the cytoplasm. Once in the cytoplasm, MurNac and water undergo a reversible reaction through a N-acetylmuramic acid 6-phosphate etherase, producing a D-lactic acid and N-Acetyl-D-Glucosamine 6-phosphate. This latter compound can also be introduced into the cytoplasm through a phosphorylating PTS permase in the inner membrane that allows for the transport of N-Acetyl-D-glucosamine from the periplasmic space. N-Acetyl-D-Glucosamine 6-phosphate can also be obtained from chitin dependent reactions. Chitin is hydrated through a bifunctional chitinase to produce chitobiose. This in turn gets hydrated by a beta-hexosaminidase to produce N-acetyl-D-glucosamine. The latter undergoes an atp dependent phosphorylation leading to the production of N-Acetyl-D-Glucosamine 6-phosphate. N-Acetyl-D-Glucosamine 6-phosphate is then be deacetylated in order to produce Glucosamine 6-phosphate through a N-acetylglucosamine-6-phosphate deacetylase. This compound can either be isomerized or deaminated into Beta-D-fructofuranose 6-phosphate through a glucosamine-fructose-6-phosphate aminotransferase and a glucosamine-6-phosphate deaminase respectively. Glucosamine 6-phosphate undergoes a reversible reaction to glucosamine 1 phosphate through a phosphoglucosamine mutase. This compound is then acetylated through a bifunctional protein glmU to produce a N-Acetyl glucosamine 1-phosphate. N-Acetyl glucosamine 1-phosphate enters the nucleotide sugar synthesis by reacting with UTP and hydrogen ion through a bifunctional protein glmU releasing pyrophosphate and a Uridine diphosphate-N-acetylglucosamine.This compound can either be isomerized into a UDP-N-acetyl-D-mannosamine or undergo a reaction with phosphoenolpyruvic acid through UDP-N-acetylglucosamine 1-carboxyvinyltransferase releasing a phosphate and a UDP-N-Acetyl-alpha-D-glucosamine-enolpyruvate. UDP-N-acetyl-D-mannosamine undergoes a NAD dependent dehydrogenation through a UDP-N-acetyl-D-mannosamine dehydrogenase, releasing NADH, a hydrogen ion and a UDP-N-Acetyl-alpha-D-mannosaminuronate, This compound is then used in the production of enterobacterial common antigens. UDP-N-Acetyl-alpha-D-glucosamine-enolpyruvate is reduced through a NADPH dependent UDP-N-acetylenolpyruvoylglucosamine reductase, releasing a NADP and a UDP-N-acetyl-alpha-D-muramate. The latter is also involved in the D-glutamine and D-glutamate metabolism.

Reactions among these elements:
1. Glucosamine 6-phosphate <=> Glucosamine-1P; catalyst: phosphoglucosamine mutase
2. UDP-N-acetyl-α-D-glucosamine-enolpyruvate + NADPH + Hydrogen Ion => NADP + UDP-N-acetyl-α-D-muramate; catalyst: UDP-N-acetylenolpyruvoylglucosamine reductase
3. Uridine diphosphate-N-acetylglucosamine <=> UDP-N-acetyl-D-mannosamine; catalyst: UDP-N-acetylglucosamine 2-epimerase

Proteins:
Amidophosphoribosyltransferase; Beta-hexosaminidase; Phosphoglucosamine mutase; Bifunctional protein glmU; UDP-N-acetylglucosamine 2-epimerase; UDP-glucose 6-dehydrogenase; UDP-N-acetylglucosamine 1-carboxyvinyltransferase; Glutamine--fructose-6-phosphate aminotransferase [isomerizing]; UDP-N-acetylenolpyruvoylglucosamine reductase; Phosphoenolpyruvate--protein phosphotransferase

Genes in the diagram:
ureC, HMPREF0551_1461, purF, HMPREF0551_2275, nagZ, HMPREF0551_2399, glmM, glmU, HMPREF0551_2351, HMPREF0551_1535, murA, glmS, murB, ptsP, HMPREF0551_0903, HMPREF0551_1748, HMPREF0551_0455

Compounds and other labels in the diagram:
Acetic acid; Acetyl-CoA; Adenosine diphosphate; Adenosine triphosphate; amidophosphoribosyltransferase; Ammonium; Antigen; Chitin; Chitobiose; Coenzyme A; D-Glutamine; D-Lactic acid; Glucosamine-1P; Glucosamine 6-phosphate; Hydrogen Ion; L-Glutamic acid; L-Glutamine; MurNAc; MurNAc-6-P; N-Acetyl-D-glucosamine; N-Acetyl-D-Glucosamine 6-Phosphate; N-Acetyl-glucosamine 1-phosphate; NAD; NADH; NADP; NADPH; Phosphate; Phosphoenolpyruvic acid; Protein; Pyrophosphate; UDP-N-acetyl-D-mannosamine; UDP-N-acetyl-α-D-glucosamine-enolpyruvate; UDP-N-acetyl-α-D-mannosaminuronate; UDP-N-acetyl-α-D-muramate; Uridine diphosphate-N-acetylglucosamine; Uridine triphosphate; Water; β-D-fructofuranose 6-phosphate